AGORA2 Bacillus subtilis B 1: Nucleotide interconversion
Organism: Bacillus subtilis B 1
55 reactions and 32 genes.

1. 2,3-Cyclic UMP 3-nucleotidohydrolase, EC 3.1.4.16
   2,3-cyclic UMP(1-) + H2O → 3-UMP(2-) + H+  (cytosol)
   Genes: Bacillus_subtilis_B_1__.RAST.CDS.1236

2. 2,3-Cyclic CMP 3-nucleotidohydrolase, EC 3.1.4.16
   2,3-Cyclic CMP + H2O → 3-cmp + H+  (cytosol)
   Genes: Bacillus_subtilis_B_1__.RAST.CDS.1236

3. 2,3-Cyclic AMP 3-nucleotidohydrolase, EC 3.1.4.16
   2,3-Cyclic AMP + H2O → 3-AMP(2-) + H+  (cytosol)
   Genes: Bacillus_subtilis_B_1__.RAST.CDS.1236

4. 2,3-Cyclic GMP 3-nucleotidohydrolase, EC 3.1.4.16
   2,3-Cyclic GMP + H2O → 3-GMP + H+  (cytosol)
   Genes: Bacillus_subtilis_B_1__.RAST.CDS.1236

5. Adenylate Kinase, EC 2.7.4.3
   AMP + ATP ⇌ 2 ADP  (cytosol)
   Genes: Bacillus_subtilis_B_1__.RAST.CDS.3221

6. adenylate kinase (Inorganic triphosphate), EC 2.7.4.3
   AMP + triphosphate(5-) ⇌ ADP + Diphosphate  (cytosol)
   Genes: Bacillus_subtilis_B_1__.RAST.CDS.3221

7. Adenylate Cyclase, EC 4.6.1.1
   ATP → 3,5-cyclic AMP(1-) + Diphosphate  (cytosol)
   Genes: Bacillus_subtilis_B_1__.RAST.CDS.1817 or Bacillus_subtilis_B_1__.RAST.CDS.1817

8. ADPribose Diphosphatase, EC 3.6.1.13
   ADPribose + H2O → AMP + 2 H+ + alpha-D-Ribose 5-phosphate  (cytosol)
   Genes: Bacillus_subtilis_B_1__.RAST.CDS.3134

9. 3, 5-Bisphosphate Nucleotidase, EC 3.1.3.7, 3.1.3.97
   H2O + adenosine 3,5-bismonophosphate(4-) → AMP + phosphate  (cytosol)

10. ATPcytidine 5-Phosphotransferase, EC 2.7.1.213, 2.7.1.48
   ATP + Cytidine → ADP + CMP + H+  (cytosol)
   Genes: Bacillus_subtilis_B_1__.RAST.CDS.3672

11. cytidine kinase (GTP), EC 2.7.1.213, 2.7.1.48
   Cytidine + GTP → CMP + GDP + H+  (cytosol)
   Genes: Bacillus_subtilis_B_1__.RAST.CDS.3672

12. Cytidylate Kinase (CMP), EC 2.7.4.14, 2.7.4.25
   ATP + CMP ⇌ ADP + CDP  (cytosol)
   Genes: Bacillus_subtilis_B_1__.RAST.CDS.3063

13. Nucleoside-Diphosphate Kinase (ATP:CDP), EC 2.7.4.6
   ATP + CDP ⇌ ADP + CTP  (cytosol)
   Genes: Bacillus_subtilis_B_1__.RAST.CDS.3046

14. Ribonucleoside-Diphosphate Reductase (CDP), EC 1.17.4.1
   CDP + Reduced thioredoxin → dCDP + H2O + Oxidized thioredoxin  (cytosol)
   Genes: Bacillus_subtilis_B_1__.RAST.CDS.2420 and Bacillus_subtilis_B_1__.RAST.CDS.2419 and Bacillus_subtilis_B_1__.RAST.CDS.2418

15. Cytidylate Kinase (dCMP), EC 2.7.4.13, 2.7.4.14, 2.7.4.25
   ATP + dCMP ⇌ ADP + dCDP  (cytosol)
   Genes: Bacillus_subtilis_B_1__.RAST.CDS.3063

16. Nucleoside-Diphosphate Kinase (ATP:dCDP), EC 2.7.4.6
   ATP + dCDP ⇌ ADP + dCTP  (cytosol)
   Genes: Bacillus_subtilis_B_1__.RAST.CDS.3046

17. Deoxyuridine Kinase (ATP:Deoxyuridine), EC 2.7.1.145, 2.7.1.21
   ATP + Deoxyuridine → ADP + dUMP + H+  (cytosol)
   Genes: Bacillus_subtilis_B_1__.RAST.CDS.501

18. Thymidylate Synthase, EC 2.1.1.45
   dUMP + 5,10-Methylenetetrahydrofolate → 7,8-Dihydrofolate + dTMP  (cytosol)
   Genes: Bacillus_subtilis_B_1__.RAST.CDS.2949

19. DTMP Kinase, EC 2.7.4.12, 2.7.4.13, 2.7.4.9
   ATP + dTMP → ADP + dTDP  (cytosol)
   Genes: Bacillus_subtilis_B_1__.RAST.CDS.56

20. Nucleoside-Diphosphate Kinase (ATP:dTDP), EC 2.7.4.6
   ATP + dTDP ⇌ ADP + dTTP  (cytosol)
   Genes: Bacillus_subtilis_B_1__.RAST.CDS.3046

21. Deoxyuridine Phosphorylase, EC 2.4.2.1, 2.4.2.2, 2.4.2.3, 2.4.2.4
   Deoxyuridine + phosphate ⇌ 2-Deoxy-D-ribose 1-phosphate + uracil  (cytosol)
   Genes: (Bacillus_subtilis_B_1__.RAST.CDS.2880 or Bacillus_subtilis_B_1__.RAST.CDS.3262 or Bacillus_subtilis_B_1__.RAST.CDS.3120) or Bacillus_subtilis_B_1__.RAST.CDS.252

22. Guanylate Kinase (GMP:ATP), EC 2.7.4.8
   ATP + GMP ⇌ ADP + GDP  (cytosol)
   Genes: Bacillus_subtilis_B_1__.RAST.CDS.2248

23. GMP Reductase, EC 1.7.1.7
   GMP + 2 H+ + NADPH → IMP + NADP+ + Ammonium  (cytosol)
   Genes: Bacillus_subtilis_B_1__.RAST.CDS.1021

24. Adenylosuccinate Synthase, EC 6.3.4.4
   L-aspartate + GTP + IMP → N6-(1,2-Dicarboxyethyl)-AMP + GDP + 2 H+ + phosphate  (cytosol)
   Genes: Bacillus_subtilis_B_1__.RAST.CDS.160

25. IMP Dehydrogenase, EC 1.1.1.205
   H2O + IMP + NAD+ → H+ + NADH + Xanthosine 5-phosphate  (cytosol)
   Genes: Bacillus_subtilis_B_1__.RAST.CDS.78

26. 5-Nucleotidase (XMP), EC 3.1.3.5
   H2O + Xanthosine 5-phosphate → phosphate + xanthosine  (cytosol)
   Genes: Bacillus_subtilis_B_1__.RAST.CDS.1236 or Bacillus_subtilis_B_1__.RAST.CDS.1579

27. Purine-Nucleoside Phosphorylase (Xanthosine), EC 2.4.2.-, 2.4.2.1
   phosphate + xanthosine ⇌ alpha-D-Ribose 1-phosphate + Xanthine  (cytosol)
   Genes: Bacillus_subtilis_B_1__.RAST.CDS.2880 or Bacillus_subtilis_B_1__.RAST.CDS.3262 or Bacillus_subtilis_B_1__.RAST.CDS.3120

28. Purine-Nucleoside Phosphorylase (Adenosine), EC 2.4.2.1
   Adenosine + phosphate ⇌ Adenine + alpha-D-Ribose 1-phosphate  (cytosol)
   Genes: Bacillus_subtilis_B_1__.RAST.CDS.3120 or Bacillus_subtilis_B_1__.RAST.CDS.3262 or Bacillus_subtilis_B_1__.RAST.CDS.2880

29. adenine deaminase, EC 3.5.4.2
   Adenine + H2O + H+ → Hypoxanthine + Ammonium  (cytosol)
   Genes: Bacillus_subtilis_B_1__.RAST.CDS.2114 or Bacillus_subtilis_B_1__.RAST.CDS.1361

30. hypoxanthine dehydrogenase, EC 1.17.1.4
   H2O + Hypoxanthine + NAD+ → H+ + NADH + Xanthine  (cytosol)
   Genes: Bacillus_subtilis_B_1__.RAST.CDS.198 or Bacillus_subtilis_B_1__.RAST.CDS.199 or Bacillus_subtilis_B_1__.RAST.CDS.200

31. Nucleoside-Diphosphate Kinase (ATP:GDP), EC 2.7.4.6
   ATP + GDP ⇌ ADP + GTP  (cytosol)
   Genes: Bacillus_subtilis_B_1__.RAST.CDS.3046

32. Nucleoside-Diphosphate Kinase (ATP:UDP), EC 2.7.4.6
   ATP + UDP ⇌ ADP + UTP  (cytosol)
   Genes: Bacillus_subtilis_B_1__.RAST.CDS.3046

33. CTP Synthase (NH3), EC 6.3.4.2
   ATP + Ammonium + UTP → ADP + CTP + 2 H+ + phosphate  (cytosol)
   Genes: Bacillus_subtilis_B_1__.RAST.CDS.491

34. UTPcytidine 5-phosphotransferase, EC 2.7.1.48
   Cytidine + UTP → CMP + H+ + UDP  (cytosol)
   Genes: Bacillus_subtilis_B_1__.RAST.CDS.3672

35. 5-Nucleotidase (AMP), EC 3.1.3.5
   AMP + H2O → Adenosine + phosphate  (cytosol)
   Genes: Bacillus_subtilis_B_1__.RAST.CDS.1579 or Bacillus_subtilis_B_1__.RAST.CDS.1236

36. 5-Nucleotidase (GMP), EC 3.1.3.5
   GMP + H2O → Guanosine + phosphate  (cytosol)
   Genes: Bacillus_subtilis_B_1__.RAST.CDS.1236 or Bacillus_subtilis_B_1__.RAST.CDS.1579

37. Ribonucleoside-Diphosphate Reductase (ADP), EC 1.17.4.1
   ADP + Reduced thioredoxin → dADP + H2O + Oxidized thioredoxin  (cytosol)
   Genes: Bacillus_subtilis_B_1__.RAST.CDS.2420 and Bacillus_subtilis_B_1__.RAST.CDS.2419 and Bacillus_subtilis_B_1__.RAST.CDS.2418

38. guanylate kinase (GMPdATP), EC 2.7.4.8
   dATP + GMP ⇌ dADP + GDP  (cytosol)
   Genes: Bacillus_subtilis_B_1__.RAST.CDS.2248

39. Nucleoside-Diphosphate Kinase (ATP:dADP), EC 2.7.4.6
   ATP + dADP ⇌ ADP + dATP  (cytosol)
   Genes: Bacillus_subtilis_B_1__.RAST.CDS.3046

40. ATP:AMP Phosphotransferase Ec:2.7.4.11
   ATP + dAMP(2-) ⇌ ADP + dADP  (cytosol)
   Genes: Bacillus_subtilis_B_1__.RAST.CDS.3221

41. Ribonucleoside-Diphosphate Reductase (GDP), EC 1.17.4.1
   GDP + Reduced thioredoxin → dGDP + H2O + Oxidized thioredoxin  (cytosol)
   Genes: Bacillus_subtilis_B_1__.RAST.CDS.2418 and Bacillus_subtilis_B_1__.RAST.CDS.2419 and Bacillus_subtilis_B_1__.RAST.CDS.2420

42. Deoxyguanylate Kinase (dGMP:ATP), EC 2.7.4.12, 2.7.4.13, 2.7.4.8
   ATP + dGMP ⇌ ADP + dGDP  (cytosol)
   Genes: Bacillus_subtilis_B_1__.RAST.CDS.2248

43. Nucleoside-Diphosphate Kinase (ATP:dGDP), EC 2.7.4.6
   ATP + dGDP ⇌ ADP + dGTP  (cytosol)
   Genes: Bacillus_subtilis_B_1__.RAST.CDS.3046

44. Ribonucleoside-Diphosphate Reductase (UDP), EC 1.17.4.1
   Reduced thioredoxin + UDP → dUDP + H2O + Oxidized thioredoxin  (cytosol)
   Genes: Bacillus_subtilis_B_1__.RAST.CDS.2420 and Bacillus_subtilis_B_1__.RAST.CDS.2419 and Bacillus_subtilis_B_1__.RAST.CDS.2418

45. Nucleoside-Diphosphate Kinase (ATP:dUDP), EC 2.7.4.6
   ATP + dUDP ⇌ ADP + dUTP  (cytosol)
   Genes: Bacillus_subtilis_B_1__.RAST.CDS.3046

46. Sulfate Adenylyltransferase, EC 2.7.7.4
   ATP + H+ + sulfate → 5-adenylyl sulfate(2-) + Diphosphate  (cytosol)
   Genes: Bacillus_subtilis_B_1__.RAST.CDS.2237

47. Adenylyl-Sulfate Kinase, EC 2.7.1.25
   5-adenylyl sulfate(2-) + ATP → ADP + H+ + Phosphoadenosine phosphosulfate  (cytosol)
   Genes: Bacillus_subtilis_B_1__.RAST.CDS.2238

48. Thymidine Kinase (ATP:Thymidine), EC 2.7.1.145, 2.7.1.21
   ATP + Thymidine → ADP + dTMP + H+  (cytosol)
   Genes: Bacillus_subtilis_B_1__.RAST.CDS.501

49. uridylate kinase (UMP), EC 2.7.4.22
   ATP + UMP → ADP + UDP  (cytosol)

50. ITPcytidine 5-phosphotransferase, EC 2.7.4.14
   Cytidine + ITP(3-) → CMP + H+ + IDP(3-)  (cytosol)
   Genes: Bacillus_subtilis_B_1__.RAST.CDS.3063

51. Nucleoside-Diphosphate Kinase (ATP:IDP), EC 2.7.4.6
   ATP + IDP(3-) ⇌ ADP + ITP(3-)  (cytosol)
   Genes: Bacillus_subtilis_B_1__.RAST.CDS.3046

52. Deoxyadenosine Kinase, EC 2.7.1.145, 2.7.1.74, 2.7.1.76
   ATP + 2-deoxyadenosine → ADP + dAMP(2-) + H+  (cytosol)
   Genes: (Bacillus_subtilis_B_1__.RAST.CDS.71 or Bacillus_subtilis_B_1__.RAST.CDS.70) and (Bacillus_subtilis_B_1__.RAST.CDS.71 or Bacillus_subtilis_B_1__.RAST.CDS.70)

53. 5-Nucleotidase (dAMP), EC 3.1.3.5, 3.1.3.89
   dAMP(2-) + H2O → 2-deoxyadenosine + phosphate  (cytosol)
   Genes: Bacillus_subtilis_B_1__.RAST.CDS.1236 or Bacillus_subtilis_B_1__.RAST.CDS.1579

54. 5-Nucleotidase (dGMP), EC 3.1.3.5, 3.1.3.89
   dGMP + H2O → Deoxyguanosine + phosphate  (cytosol)
   Genes: Bacillus_subtilis_B_1__.RAST.CDS.1579 or Bacillus_subtilis_B_1__.RAST.CDS.1236

55. ATP:Deoxyguanosine 5-Phosphotransferase, EC 2.7.1.113
   ATP + Deoxyguanosine → ADP + dGMP + H+  (cytosol)
   Genes: (Bacillus_subtilis_B_1__.RAST.CDS.70 or Bacillus_subtilis_B_1__.RAST.CDS.71) and (Bacillus_subtilis_B_1__.RAST.CDS.70 or Bacillus_subtilis_B_1__.RAST.CDS.71)